# Nucleotide metabolism > deoxynucleotides > salvage pathway > thymidine kinase (TK1)

Organism: Glycine max
Source: MapMan bin assignment (MapMan store resource 533)

Genes assigned to this bin (4):
- LOC100781341 (thymidine kinase a)
- LOC100809756 (thymidine kinase a)
- LOC100813201 (thymidine kinase a)
- LOC100818437 (thymidine kinase a)

Identifier: 6.3.2.1
Parent bin: Nucleotide metabolism > deoxynucleotides > salvage pathway
